Lipopolysaccharide biosynthesis in Lautropia dentalis

Class: Bacterial outer membrane biogenesis. Proteins placed by automatic annotation (unreviewed entries).

Member: 3-deoxy-8-phosphooctulonate synthase (EC 2.5.1.55). Genes: kdsA (EHV23_03660, A0A3R8MSA9)
  D-arabinose 5-phosphate + phosphoenolpyruvate + H2O = 3-deoxy-alpha-D-manno-2-octulosonate-8-phosphate + phosphate [RHEA:14053]
